Organism: Vibrio gazogenes DSM 21264 = NBRC 103151. Proteins placed by automatic annotation (unreviewed entries).

Sub-pathway: GMP from XMP (L-Gln route)
Step 1 of 1: GMP synthase (glutamine-hydrolyzing) (EC 6.3.5.2). Genes: guaA (SAMN02745781_03687, A0A1M5G5A9)
  XMP + L-glutamine + ATP + H2O = GMP + L-glutamate + AMP + diphosphate + 2 H(+) [RHEA:11680]

Pathway: GMP biosynthesis (purine metabolism) in Vibrio gazogenes DSM 21264 = NBRC 103151.
